Chromatin organisation > nucleosome remodeling > other chromatin remodeling activities > Rad5/16-like group > chromatin remodeling factor (Ris1)
Beta vulgaris subsp. vulgaris, MapMan bin assignment (MapMan store resource 534)

Identifier: 12.4.8.3.3
Parent bin: Chromatin organisation > nucleosome remodeling > other chromatin remodeling activities > Rad5/16-like group

Genes assigned to this bin (2):
- bv8_184110_njkc
- bv9_202380_qpxr
